Organism: Methanobrevibacter millerae. Proteins placed by automatic annotation (unreviewed entries).

Sub-pathway: sirohydrochlorin from precorrin-2
Step 1 of 1: precorrin-2 dehydrogenase (EC 1.3.1.76). Genes: cysG (sm9_1930, A0A0U3E9Q2), SAMN02910315_00487 (A0A1G5VD23)
  precorrin-2 + NAD(+) = sirohydrochlorin + NADH + 2 H(+) [RHEA:15613]

Pathway: siroheme biosynthesis (porphyrin-containing compound metabolism) in Methanobrevibacter millerae.
